Gut microbiome atlas model msp_0495: Terpenoid backbone biosynthesis
Organism: unclassified Prevotellaceae (metagenomic species pangenome msp_0495)
16 reactions.
The model file names no subsystems; reactions are grouped by the subsystem or pathway that their identifiers have in BiGG, VMH, KEGG or MetaCyc, so a group may be only a fragment of its pathway.

1. (R)-Mevalonate:NAD+ oxidoreductase (CoA-acetylating), EC 1.1.1.88
   2 NAD + CoA + Mevalonic acid <-> 2 NADH + 2 H+ + HMG-CoA  (cytosol)

2. ATP:(R)-5-phosphomevalonate phosphotransferase, EC 2.7.4.2
   ATP + 5-phosphomevalonate <-> ADP + 5-diphosphomevalonate  (cytosol)

3. ATP:(R)-5-diphosphomevalonate carboxy-lyase (dehydrating), EC 4.1.1.33
   ATP + 5-diphosphomevalonate -> ADP + Phosphate + CO2 + Isopentenyldiphosphate  (cytosol)

4. Isopentenyl-diphosphate delta3-delta2-isomerase, EC 5.3.3.2
   Isopentenyldiphosphate <-> DMAPP  (cytosol)

5. Dimethylallyl-diphosphate:isopentenyl-diphosphate, EC 2.5.1.1, 2.5.1.10, 2.5.1.29
   Isopentenyldiphosphate + DMAPP -> PPi + Geranyldiphosphate  (cytosol)

6. Geranyl-diphosphate:isopentenyl-diphosphate geranyltrans-transferase, EC 2.5.1.1, 2.5.1.10, 2.5.1.29
   Isopentenyldiphosphate + Geranyldiphosphate -> PPi + Farnesyldiphosphate  (cytosol)

7. trans,trans-Farnesyl-diphosphate:isopentenyl-diphosphate, EC 2.5.1.29
   Isopentenyldiphosphate + Farnesyldiphosphate -> PPi + Geranylgeranyl diphosphate  (cytosol)

8. Hexaprenyl-pyrophosphate-synthase, EC 2.5.1.83
   3 Isopentenyldiphosphate + Farnesyldiphosphate -> 3 PPi + all-trans-Hexaprenyl diphosphate  (cytosol)

9. di-trans,poly-cis-Decaprenyl-diphosphate:isopentenyl-diphosphate, EC 2.5.1.31
   7 Isopentenyldiphosphate + trans,trans,cis-Geranylgeranyl diphosphate -> 7 PPi + Bactoprenyl diphosphate  (cytosol)

10. CTP: 2-C-Methyl-D-erythritol 4-phosphate cytidylyltransferase, EC 2.7.7.60
   CTP + 2-C-methyl-D-erythritol4-phosphate <-> PPi + 4--cytidine5-diphospho-2-C-methyl-D-erythritol  (cytosol)

11. ATP: 4-(Cytidine 5'-diphospho)-2-C-methyl-D-erythritol, EC 2.7.1.148
   ATP + 4--cytidine5-diphospho-2-C-methyl-D-erythritol <-> ADP + 2-phospho-4--cytidine5-diphospho-2-C-methyl-D-erythritol  (cytosol)

12. 2-Phospho-4-(cytidine 5'-diphospho)-2-C-methyl-D-erythritol, EC 4.6.1.12
   CMP + 2-C-methyl-D-erythritol2-4-cyclodiphosphate -> 2-phospho-4--cytidine5-diphospho-2-C-methyl-D-erythritol  (cytosol)

13. 1-Deoxy-D-xylulose-5-phosphate isomeroreductase, EC 1.1.1.267
   NADP + 2-C-methyl-D-erythritol4-phosphate <-> NADPH + H+ + 1-deoxy-D-xylulose5-phosphate  (cytosol)

14. (E)-4-hydroxy-3-methylbut-2-en-1-yl-diphosphate:oxidized ferredoxinoxidoreductase (hydrating), EC 1.17.7.1
   2-C-methyl-D-erythritol2-4-cyclodiphosphate + 2 Reducedferredoxin <-> H2O + 1-Hydroxy-2-methyl-2-butenyl 4-diphosphate + 2 Oxidizedferredoxin  (cytosol)

15. isopentenyl-diphosphate:NAD(P)+ oxidoreductase, EC 1.17.1.2
   NADPH + H+ + 1-Hydroxy-2-methyl-2-butenyl 4-diphosphate -> H2O + NADP + Isopentenyldiphosphate  (cytosol)

16. 1-hydroxy-2-methyl-2-(E)-butenyl 4-diphosphate reductase (dmpp), EC 1.17.1.2
   NADH + H+ + 1-Hydroxy-2-methyl-2-butenyl 4-diphosphate -> H2O + NAD + DMAPP  (cytosol)